Organism: Mangrovibacillus cuniculi. Proteins placed by automatic annotation (unreviewed entries).

Sub-pathway: dimethylallyl diphosphate from (2E)-4-hydroxy-3-methylbutenyl diphosphate
Step 1 of 1: 4-hydroxy-3-methylbut-2-enyl diphosphate reductase (EC 1.17.7.4). Genes: ispH (G8O30_07990, A0A7S8CBG9)
  isopentenyl diphosphate + 2 oxidized [2Fe-2S]-[ferredoxin] + H2O = (2E)-4-hydroxy-3-methylbut-2-enyl diphosphate + 2 reduced [2Fe-2S]-[ferredoxin] + 2 H(+) [RHEA:24488]
  dimethylallyl diphosphate + 2 oxidized [2Fe-2S]-[ferredoxin] + H2O = (2E)-4-hydroxy-3-methylbut-2-enyl diphosphate + 2 reduced [2Fe-2S]-[ferredoxin] + 2 H(+) [RHEA:24825]

Pathway: dimethylallyl diphosphate biosynthesis (isoprenoid biosynthesis) in Mangrovibacillus cuniculi.
